Transport, Inner Membrane in Erythrobacter flavus VG1
Subsystem of EMBL GEMs Erythrobacter flavus VG1, a genome-scale metabolic model of Erythrobacter flavus VG1. It holds 84 reactions and 28 genes.
The model file names no subsystems; reactions are grouped by the subsystem or pathway that their identifiers have in BiGG, VMH, KEGG or MetaCyc, so a group may be only a fragment of its pathway.

1. 2-Acyl-sn-glycero-3-phosphoethanolamine (n-C12:0) transporter via facilitated diffusion (periplasm) (2AGPE120tipp)
   2-Acyl-sn-glycero-3-phosphoethanolamine (n-C12:0) [periplasm] => 2-Acyl-sn-glycero-3-phosphoethanolamine (n-C12:0) [cytosol]

2. 2-Acyl-sn-glycero-3-phosphoethanolamine (n-C14:0) transporter via facilitated diffusion (periplasm) (2AGPE140tipp)
   2-Acyl-sn-glycero-3-phosphoethanolamine (n-C14:0) [periplasm] => 2-Acyl-sn-glycero-3-phosphoethanolamine (n-C14:0) [cytosol]

3. 2-Acyl-sn-glycero-3-phosphoethanolamine (n-C14:1) transporter via facilitated diffusion (periplasm) (2AGPE141tipp)
   2-Acyl-sn-glycero-3-phosphoethanolamine (n-C14:1) [periplasm] => 2-Acyl-sn-glycero-3-phosphoethanolamine (n-C14:1) [cytosol]

4. 2-Acyl-sn-glycero-3-phosphoethanolamine (n-C16:0) transporter via facilitated diffusion (periplasm) (2AGPE160tipp)
   2-Acyl-sn-glycero-3-phosphoethanolamine (n-C16:0) [periplasm] => 2-Acyl-sn-glycero-3-phosphoethanolamine (n-C16:0) [cytosol]

5. 2-Acyl-sn-glycero-3-phosphoethanolamine (n-C16:1) transporter via facilitated diffusion (periplasm) (2AGPE161tipp)
   2-Acyl-sn-glycero-3-phosphoethanolamine (n-C16:1) [periplasm] => 2-Acyl-sn-glycero-3-phosphoethanolamine (n-C16:1) [cytosol]

6. 2-Acyl-sn-glycero-3-phosphoethanolamine (n-C18:1) transporter via facilitated diffusion (periplasm) (2AGPE181tipp)
   2-Acyl-sn-glycero-3-phosphoethanolamine (n-C18:1) [periplasm] => 2-Acyl-sn-glycero-3-phosphoethanolamine (n-C18:1) [cytosol]

7. 4-hydroxybenzoaldehyde transport in via proton symport  (periplasm) (4HBALDt2pp)
   H+ [periplasm] + 4-Hydroxybenzaldehyde [periplasm] => H+ [cytosol] + 4-Hydroxybenzaldehyde [cytosol]

8. Arginine/agmatine antiport (periplasm) (ARGAGMt7pp)
   Agmatine [cytosol] + L-Arginine [periplasm] <=> L-Arginine [cytosol] + Agmatine [periplasm]
   Genes: ACYX4I_RS12735

9. Arsenite transporter via sodium antiport (periplasm) (ASO3t4pp)
   Arsenite [cytosol] + Sodium [periplasm] => Sodium [cytosol] + Arsenite [periplasm]
   Genes: WP_094063731.1

10. Arsenite efflux via ATP hydrolysis (periplasm) (ASO3t8pp), EC 3.6.3.16
   Arsenite [cytosol] + ATP [cytosol] + H2O [cytosol] => ADP [cytosol] + H+ [cytosol] + Phosphate [cytosol] + Arsenite [periplasm]
   Genes: WP_094063618.1

11. L-aspartate transport in via proton symport (periplasm) (ASPt2pp)
   L-Aspartate [periplasm] + H+ [periplasm] => L-Aspartate [cytosol] + H+ [cytosol]
   Genes: ACYX4I_RS06780

12. Benzyl alcohol transport in via proton symport (periplasm) (BZALCt2pp)
   H+ [periplasm] + Benzyl alcohol [periplasm] => H+ [cytosol] + Benzyl alcohol [cytosol]

13. Catechol transport via diffusion   periplasm (CATECHOLtpp)
   Catechol [periplasm] <=> Catechol [cytosol]

14. Cadmium (Cd+2) transport out via proton antiport (periplasm) (CD2t4pp)
   Cadmium [cytosol] + H+ [periplasm] + Potassium [periplasm] => H+ [cytosol] + Potassium [cytosol] + Cadmium [periplasm]
   Genes: WP_010412683.1 and WP_011413836.1 and WP_063505031.1 and WP_094063604.1

15. Choline transport via proton symport (periplasm) (CHLt2pp)
   Choline [periplasm] + H+ [periplasm] => Choline [cytosol] + H+ [cytosol]
   Genes: WP_067462593.1

16. CO2 transporter via diffusion (periplasm) (CO2tpp)
   CO2 [periplasm] <=> CO2 [cytosol]
   Genes: none (spontaneous)

17. Cobalt transport out via proton antiporter (periplasm) (COBALTt4pp)
   Co2+ [cytosol] + H+ [periplasm] + Potassium [periplasm] => H+ [cytosol] + Potassium [cytosol] + Co2+ [periplasm]
   Genes: WP_010412683.1 and WP_011413836.1 and WP_063505031.1 and WP_094063604.1

18. Conyferyl alcohol transport via diffusion   periplasm (CONFRLtpp)
   Coniferol [periplasm] <=> Coniferol [cytosol]

19. L-carnitine outward transport (H+ antiport) (CRNt2rpp)
   L-Carnitine [periplasm] + H+ [periplasm] <=> L-Carnitine [cytosol] + H+ [cytosol]
   Genes: WP_094064078.1

20. D-alanine transport in via proton symport (periplasm) (DALAt2pp)
   D-Alanine [periplasm] + H+ [periplasm] => D-Alanine [cytosol] + H+ [cytosol]

21. Ethanol reversible transport via diffusion (periplasm) (ETOHtrpp)
   Ethanol [periplasm] <=> Ethanol [cytosol]
   Genes: none (spontaneous)

22. Fatty-acid--CoA ligase (isobutanoate transport via vectoral Co-A coupling) (FACOAL40It2pp)
   ATP [cytosol] + CoA [cytosol] + H+ [periplasm] + Isobutyrate [periplasm] => AMP [cytosol] + H+ [cytosol] + Diphosphate [cytosol] + Isobutyryl-CoA [cytosol]
   Genes: WP_094063000.1

23. Fatty-acid--CoA ligase (butanoate transport via vectoral Co-A coupling) (FACOAL40t2pp)
   ATP [cytosol] + CoA [cytosol] + Butyrate (n-C4:0) [periplasm] + H+ [periplasm] => AMP [cytosol] + Butanoyl-CoA [cytosol] + H+ [cytosol] + Diphosphate [cytosol]
   Genes: WP_094063000.1

24. Fatty-acid--CoA ligase (isovalerate transport via vectoral Co-A coupling) (FACOAL50It2pp)
   ATP [cytosol] + CoA [cytosol] + H+ [periplasm] + 3-Methylbutanoic acid [periplasm] => AMP [cytosol] + H+ [cytosol] + Diphosphate [cytosol] + Isovaleryl-CoA [cytosol]
   Genes: WP_094063000.1

25. Iron(II) transport out via antiport (periplasm) (FE2t4pp)
   Fe2+ [cytosol] + H+ [periplasm] + Potassium [periplasm] => H+ [cytosol] + Potassium [cytosol] + Fe2+ [periplasm]
   Genes: WP_010412683.1 and WP_011413836.1 and WP_063505031.1 and WP_094063604.1

26. Enterochelin transport (secretion) (FEENTERtpp)
   Enterochelin [cytosol] + H+ [periplasm] => H+ [cytosol] + Enterochelin [periplasm]
   Genes: WP_094063105.1

27. Formamide transport (FOAMtrpp)
   Formamide [cytosol] <=> Formamide [periplasm]

28. D-galacturonate transport via proton symport, reversible (periplasm) (GALURt2rpp)
   D-Galacturonate [periplasm] + H+ [periplasm] <=> D-Galacturonate [cytosol] + H+ [cytosol]
   Genes: WP_094063102.1 or WP_094063785.1

29. D-glucuronate transport via proton symport, reversible (periplasm) (GLCURt2rpp)
   D-Glucuronate [periplasm] + H+ [periplasm] <=> D-Glucuronate [cytosol] + H+ [cytosol]
   Genes: WP_094063102.1 or WP_094063785.1

30. L-glutamate transport via proton symport, reversible (periplasm) (GLUt2rpp)
   L-Glutamate [periplasm] + H+ [periplasm] <=> L-Glutamate [cytosol] + H+ [cytosol]
   Genes: ACYX4I_RS06780

31. Sn-Glycerol 3-phosphate transport via ABC system (periplasm) (GLYC3Pabcpp), EC 3.6.3.20
   ATP [cytosol] + H2O [cytosol] + Glycerol 3-phosphate [periplasm] => ADP [cytosol] + Glycerol 3-phosphate [cytosol] + H+ [cytosol] + Phosphate [cytosol]

32. Glycerol-3-phosphate : phosphate antiporter (periplasm) (GLYC3Pt6pp)
   Phosphate [cytosol] + Glycerol 3-phosphate [periplasm] => Glycerol 3-phosphate [cytosol] + Phosphate [periplasm]

33. Glycerol transport via channel (periplasm) (GLYCtpp)
   Glycerol [cytosol] <=> Glycerol [periplasm]
   Genes: none (spontaneous)

34. H2O transport via diffusion (periplasm) (H2Otpp)
   H2O [periplasm] <=> H2O [cytosol]
   Genes: none (spontaneous)

35. Hexanoate transport via proton symport, reversible (periplasm) (HEXt2rpp)
   H+ [periplasm] + Hexanoate (n-C6:0) [periplasm] <=> H+ [cytosol] + Hexanoate (n-C6:0) [cytosol]

36. Methanol reversible transport via diffusion (periplasm) (MEOHtrpp)
   Methanol [periplasm] <=> Methanol [cytosol]
   Genes: none (spontaneous)

37. Nickel transport out via antiport (periplasm) (NI2t4pp)
   Nickel [cytosol] + H+ [periplasm] + Potassium [periplasm] => H+ [cytosol] + Potassium [cytosol] + Nickel [periplasm]
   Genes: WP_010412683.1 and WP_011413836.1 and WP_063505031.1 and WP_094063604.1

38. Oxalate:Formate antiporter (periplasm) (OXFOt4pp)
   Formate [cytosol] + Oxalate [periplasm] <=> Oxalate [cytosol] + Formate [periplasm]

39. Phosphatidate transport via ABC system (n-C12:0, periplasm) (PA120abcpp)
   ATP [cytosol] + H2O [cytosol] + 1,2-didodecanoyl-sn-glycerol 3-phosphate [cytosol] => ADP [cytosol] + H+ [cytosol] + Phosphate [cytosol] + 1,2-didodecanoyl-sn-glycerol 3-phosphate [periplasm]
   Genes: WP_094062191.1 or WP_094062626.1

40. Phosphatidate transport via ABC system (n-C14:0, periplasm) (PA140abcpp)
   ATP [cytosol] + H2O [cytosol] + 1,2-ditetradecanoyl-sn-glycerol 3-phosphate [cytosol] => ADP [cytosol] + H+ [cytosol] + Phosphate [cytosol] + 1,2-ditetradecanoyl-sn-glycerol 3-phosphate [periplasm]
   Genes: WP_094062191.1 or WP_094062626.1

41. Phosphatidate transport via ABC system (n-C14:1, periplasm) (PA141abcpp)
   ATP [cytosol] + H2O [cytosol] + 1,2-ditetradec-7-enoyl-sn-glycerol 3-phosphate [cytosol] => ADP [cytosol] + H+ [cytosol] + Phosphate [cytosol] + 1,2-ditetradec-7-enoyl-sn-glycerol 3-phosphate [periplasm]
   Genes: WP_094062191.1 or WP_094062626.1

42. Phosphatidate transport via ABC system (n-C16:0, periplasm) (PA160abcpp)
   ATP [cytosol] + H2O [cytosol] + 1,2-dihexadecanoyl-sn-glycerol 3-phosphate [cytosol] => ADP [cytosol] + H+ [cytosol] + Phosphate [cytosol] + 1,2-dihexadecanoyl-sn-glycerol 3-phosphate [periplasm]
   Genes: WP_094062191.1 or WP_094062626.1

43. Phosphatidate transport via ABC system (n-C16:1, periplasm) (PA161abcpp)
   ATP [cytosol] + H2O [cytosol] + 1,2-dihexadec-9-enoyl-sn-glycerol 3-phosphate [cytosol] => ADP [cytosol] + H+ [cytosol] + Phosphate [cytosol] + 1,2-dihexadec-9-enoyl-sn-glycerol 3-phosphate [periplasm]
   Genes: WP_094062191.1 or WP_094062626.1

44. Phosphatidate transport via ABC system (n-C18:0, periplasm) (PA180abcpp)
   ATP [cytosol] + H2O [cytosol] + 1,2-dioctadecanoyl-sn-glycerol 3-phosphate [cytosol] => ADP [cytosol] + H+ [cytosol] + Phosphate [cytosol] + 1,2-dioctadecanoyl-sn-glycerol 3-phosphate [periplasm]
   Genes: WP_094062191.1 or WP_094062626.1

45. Phosphatidate transport via ABC system (n-C18:1, periplasm) (PA181abcpp)
   ATP [cytosol] + H2O [cytosol] + 1,2-dioctadec-11-enoyl-sn-glycerol 3-phosphate [cytosol] => ADP [cytosol] + H+ [cytosol] + Phosphate [cytosol] + 1,2-dioctadec-11-enoyl-sn-glycerol 3-phosphate [periplasm]
   Genes: WP_094062191.1 or WP_094062626.1

46. Phosphatidylethanolamine transport via ABC system (n-C12:0, periplasm) (PE120abcpp)
   ATP [cytosol] + H2O [cytosol] + Phosphatidylethanolamine (didodecanoyl, n-C12:0) [cytosol] => ADP [cytosol] + H+ [cytosol] + Phosphate [cytosol] + Phosphatidylethanolamine (didodecanoyl, n-C12:0) [periplasm]
   Genes: WP_094062191.1 or WP_094062626.1

47. Phosphatidylethanolamine transport via ABC system (n-C14:0, periplasm) (PE140abcpp)
   ATP [cytosol] + H2O [cytosol] + Phosphatidylethanolamine (ditetradecanoyl, n-C14:0) [cytosol] => ADP [cytosol] + H+ [cytosol] + Phosphate [cytosol] + Phosphatidylethanolamine (ditetradecanoyl, n-C14:0) [periplasm]
   Genes: WP_094062191.1 or WP_094062626.1

48. Phosphatidylethanolamine transport via ABC system (n-C14:1, periplasm) (PE141abcpp)
   ATP [cytosol] + H2O [cytosol] + Phosphatidylethanolamine (ditetradec-7-enoyl, n-C14:1) [cytosol] => ADP [cytosol] + H+ [cytosol] + Phosphate [cytosol] + Phosphatidylethanolamine (ditetradec-7-enoyl, n-C14:1) [periplasm]
   Genes: WP_094062191.1 or WP_094062626.1

49. Phosphatidylethanolamine transport via ABC system (n-C16:0, periplasm) (PE160abcpp)
   ATP [cytosol] + H2O [cytosol] + Phosphatidylethanolamine (dihexadecanoyl, n-C16:0) [cytosol] => ADP [cytosol] + H+ [cytosol] + Phosphate [cytosol] + Phosphatidylethanolamine (dihexadecanoyl, n-C16:0) [periplasm]
   Genes: WP_094062191.1 or WP_094062626.1

50. Phosphatidylethanolamine transport via ABC system (n-C16:1, periplasm) (PE161abcpp)
   ATP [cytosol] + H2O [cytosol] + Phosphatidylethanolamine (dihexadec-9enoyl, n-C16:1) [cytosol] => ADP [cytosol] + H+ [cytosol] + Phosphate [cytosol] + Phosphatidylethanolamine (dihexadec-9enoyl, n-C16:1) [periplasm]
   Genes: WP_094062191.1 or WP_094062626.1

51. Phosphatidylethanolamine transport via ABC system (n-C18:0, periplasm) (PE180abcpp)
   ATP [cytosol] + H2O [cytosol] + Phosphatidylethanolamine (dioctadecanoyl, n-C18:0) [cytosol] => ADP [cytosol] + H+ [cytosol] + Phosphate [cytosol] + Phosphatidylethanolamine (dioctadecanoyl, n-C18:0) [periplasm]
   Genes: WP_094062191.1 or WP_094062626.1

52. Phosphatidylethanolamine transport via ABC system (n-C18:1, periplasm) (PE181abcpp)
   ATP [cytosol] + H2O [cytosol] + Phosphatidylethanolamine (dioctadec-11-enoyl, n-C18:1) [cytosol] => ADP [cytosol] + H+ [cytosol] + Phosphate [cytosol] + Phosphatidylethanolamine (dioctadec-11-enoyl, n-C18:1) [periplasm]
   Genes: WP_094062191.1 or WP_094062626.1

53. Phosphatidylglycerol transport via ABC system (n-C12:0, periplasm) (PG120abcpp)
   ATP [cytosol] + H2O [cytosol] + Phosphatidylglycerol (didodecanoyl, n-C12:0) [cytosol] => ADP [cytosol] + H+ [cytosol] + Phosphate [cytosol] + Phosphatidylglycerol (didodecanoyl, n-C12:0) [periplasm]
   Genes: WP_094062191.1 or WP_094062626.1

54. Phosphatidylglycerol transport via ABC system (n-C14:0, periplasm) (PG140abcpp)
   ATP [cytosol] + H2O [cytosol] + Phosphatidylglycerol (ditetradecanoyl, n-C14:0) [cytosol] => ADP [cytosol] + H+ [cytosol] + Phosphate [cytosol] + Phosphatidylglycerol (ditetradecanoyl, n-C14:0) [periplasm]
   Genes: WP_094062191.1 or WP_094062626.1

55. Phosphatidylglycerol transport via ABC system (n-C14:1, periplasm) (PG141abcpp)
   ATP [cytosol] + H2O [cytosol] + Phosphatidylglycerol (ditetradec-7-enoyl, n-C14:1) [cytosol] => ADP [cytosol] + H+ [cytosol] + Phosphate [cytosol] + Phosphatidylglycerol (ditetradec-7-enoyl, n-C14:1) [periplasm]
   Genes: WP_094062191.1 or WP_094062626.1

56. Phosphatidylglycerol transport via ABC system (n-C16:0, periplasm) (PG160abcpp)
   ATP [cytosol] + H2O [cytosol] + Phosphatidylglycerol (dihexadecanoyl, n-C16:0) [cytosol] => ADP [cytosol] + H+ [cytosol] + Phosphate [cytosol] + Phosphatidylglycerol (dihexadecanoyl, n-C16:0) [periplasm]
   Genes: WP_094062191.1 or WP_094062626.1

57. Phosphatidylglycerol transport via ABC system (n-C16:1, periplasm) (PG161abcpp)
   ATP [cytosol] + H2O [cytosol] + Phosphatidylglycerol (dihexadec-9-enoyl, n-C16:1) [cytosol] => ADP [cytosol] + H+ [cytosol] + Phosphate [cytosol] + Phosphatidylglycerol (dihexadec-9-enoyl, n-C16:1) [periplasm]
   Genes: WP_094062191.1 or WP_094062626.1

58. Phosphatidylglycerol transport via ABC system (n-C18:0, periplasm) (PG180abcpp)
   ATP [cytosol] + H2O [cytosol] + Phosphatidylglycerol (dioctadecanoyl, n-C18:0) [cytosol] => ADP [cytosol] + H+ [cytosol] + Phosphate [cytosol] + Phosphatidylglycerol (dioctadecanoyl, n-C18:0) [periplasm]
   Genes: WP_094062191.1 or WP_094062626.1

59. Phosphatidylglycerol transport via ABC system (n-C18:1, periplasm) (PG181abcpp)
   ATP [cytosol] + H2O [cytosol] + Phosphatidylglycerol (dioctadec-11-enoyl, n-C18:1) [cytosol] => ADP [cytosol] + H+ [cytosol] + Phosphate [cytosol] + Phosphatidylglycerol (dioctadec-11-enoyl, n-C18:1) [periplasm]
   Genes: WP_094062191.1 or WP_094062626.1

60. Phosphatidylglycerophosphate transport via ABC system (n-C12:0, periplasm) (PGP120abcpp)
   ATP [cytosol] + H2O [cytosol] + Phosphatidylglycerophosphate (didodecanoyl, n-C12:0) [cytosol] => ADP [cytosol] + H+ [cytosol] + Phosphate [cytosol] + Phosphatidylglycerophosphate (didodecanoyl, n-C12:0) [periplasm]
   Genes: WP_094062191.1 or WP_094062626.1

61. Phosphatidylglycerophosphate transport via ABC system (n-C14:0, periplasm) (PGP140abcpp)
   ATP [cytosol] + H2O [cytosol] + Phosphatidylglycerophosphate (ditetradecanoyl, n-C14:0) [cytosol] => ADP [cytosol] + H+ [cytosol] + Phosphate [cytosol] + Phosphatidylglycerophosphate (ditetradecanoyl, n-C14:0) [periplasm]
   Genes: WP_094062191.1 or WP_094062626.1

62. Phosphatidylglycerophosphate transport via ABC system (n-C14:1, periplasm) (PGP141abcpp)
   ATP [cytosol] + H2O [cytosol] + Phosphatidylglycerophosphate (ditetradec-7-enoyl, n-C14:1) [cytosol] => ADP [cytosol] + H+ [cytosol] + Phosphate [cytosol] + Phosphatidylglycerophosphate (ditetradec-7-enoyl, n-C14:1) [periplasm]
   Genes: WP_094062191.1 or WP_094062626.1

63. Phosphatidylglycerophosphate transport via ABC system (n-C16:0, periplasm) (PGP160abcpp)
   ATP [cytosol] + H2O [cytosol] + Phosphatidylglycerophosphate (dihexadecanoyl, n-C16:0) [cytosol] => ADP [cytosol] + H+ [cytosol] + Phosphate [cytosol] + Phosphatidylglycerophosphate (dihexadecanoyl, n-C16:0) [periplasm]
   Genes: WP_094062191.1 or WP_094062626.1

64. Phosphatidylglycerophosphate transport via ABC system (n-C16:1, periplasm) (PGP161abcpp)
   ATP [cytosol] + H2O [cytosol] + Phosphatidylglycerophosphate (dihexadec-9-enoyl, n-C16:1) [cytosol] => ADP [cytosol] + H+ [cytosol] + Phosphate [cytosol] + Phosphatidylglycerophosphate (dihexadec-9-enoyl, n-C16:1) [periplasm]
   Genes: WP_094062191.1 or WP_094062626.1

65. Phosphatidylglycerophosphate transport via ABC system (n-C18:0, periplasm) (PGP180abcpp)
   ATP [cytosol] + H2O [cytosol] + Phosphatidylglycerophosphate (dioctadecanoyl, n-C18:0) [cytosol] => ADP [cytosol] + H+ [cytosol] + Phosphate [cytosol] + Phosphatidylglycerophosphate (dioctadecanoyl, n-C18:0) [periplasm]
   Genes: WP_094062191.1 or WP_094062626.1

66. Phosphatidylglycerophosphate transport via ABC system (n-C18:1, periplasm) (PGP181abcpp)
   ATP [cytosol] + H2O [cytosol] + Phosphatidylglycerophosphate (dioctadec-11-enoyl, n-C18:1) [cytosol] => ADP [cytosol] + H+ [cytosol] + Phosphate [cytosol] + Phosphatidylglycerophosphate (dioctadec-11-enoyl, n-C18:1) [periplasm]
   Genes: WP_094062191.1 or WP_094062626.1

67. Inorganic diphosphatase (one proton translocation) (periplasm) (PPA_1pp), EC 3.6.1.1
   H2O [cytosol] + Diphosphate [cytosol] => 2 Phosphate [cytosol] + H+ [periplasm]
   Genes: WP_067469427.1

68. Na+/Propionate symporter (periplasm) (PPAt4pp)
   Sodium [periplasm] + Propionate (n-C3:0) [periplasm] => Sodium [cytosol] + Propionate (n-C3:0) [cytosol]
   Genes: WP_094062726.1

69. L-Prolinylglycine (Pro-Gly) transport via ABC system (periplasm) (PROGLYabcpp)
   ATP [cytosol] + H2O [cytosol] + L-Prolinylglycine [periplasm] => ADP [cytosol] + H+ [cytosol] + Phosphate [cytosol] + L-Prolinylglycine [cytosol]

70. L-proline reversible transport via proton symport (periplasm) (PROt2rpp)
   H+ [periplasm] + L-Proline [periplasm] <=> H+ [cytosol] + L-Proline [cytosol]
   Genes: WP_094064078.1

71. Na+/Proline-L symporter (periplasm) (PROt4pp)
   Sodium [periplasm] + L-Proline [periplasm] => Sodium [cytosol] + L-Proline [cytosol]
   Genes: WP_094062726.1

72. Putrescine transport via ABC system (periplasm) (PTRCabcpp), EC 3.6.3.31
   ATP [cytosol] + H2O [cytosol] + Putrescine [periplasm] => ADP [cytosol] + H+ [cytosol] + Phosphate [cytosol] + Putrescine [cytosol]
   Genes: WP_094063933.1

73. Spermidine transport out via proton antiport (periplasm) (SPMDt3pp)
   Spermidine [cytosol] + H+ [periplasm] => H+ [cytosol] + Spermidine [periplasm]
   Genes: ACYX4I_RS13840 and WP_094062810.1

74. Zinc transport out via antiport (periplasm) (ZN2t4pp)
   Zinc [cytosol] + H+ [periplasm] + Potassium [periplasm] => H+ [cytosol] + Potassium [cytosol] + Zinc [periplasm]
   Genes: WP_010412683.1 and WP_011413836.1 and WP_063505031.1 and WP_094063604.1

75. Arsenate reversible transport via symport (periplasm) (ASO4rt2rpp)
   H+ [periplasm] + Arsenate [periplasm] <=> Arsenate [cytosol] + H+ [cytosol]

76. Arsenate transporter via sodium antiport (periplasm) (ASO4t4pp)
   Arsenate [cytosol] + Sodium [periplasm] => Sodium [cytosol] + Arsenate [periplasm]
   Genes: WP_094063731.1

77. D-carnitine outward transport (H+ antiport) (CRNDt2rpp)
   D-Carnitine [periplasm] + H+ [periplasm] <=> D-Carnitine [cytosol] + H+ [cytosol]
   Genes: WP_094064078.1

78. L-carnitine/D-carnitine antiporter (periplasm) (CRNt8pp)
   D-Carnitine [cytosol] + L-Carnitine [periplasm] => L-Carnitine [cytosol] + D-Carnitine [periplasm]

79. D-arabinose transport via proton symport (periplasm) (DARBt2rpp)
   H+ [periplasm] + D Arabinose [periplasm] => H+ [cytosol] + D Arabinose [cytosol]

80. D-arabinose transport via proton antiport (periplasm) (DARBt3ipp)
   H+ [periplasm] + D Arabinose [cytosol] => H+ [cytosol] + D Arabinose [periplasm]
   Genes: WP_067467870.1

81. Indole transport via proton symport, irreversible (periplasm) (INDOLEt2pp)
   H+ [cytosol] + Indole [cytosol] => H+ [periplasm] + Indole [periplasm]
   Genes: WP_094062450.1 or WP_094063750.1 or (WP_094062451.1 and WP_094063750.1) or (WP_094063750.1 and WP_094063751.1) or (WP_094062280.1 and WP_094062451.1 and WP_094063750.1) or (WP_094062280.1 and WP_094063750.1 and WP_094063751.1)

82. Indole transport via proton symport, reversible (periplasm) (INDOLEt2rpp)
   H+ [periplasm] + Indole [periplasm] <=> H+ [cytosol] + Indole [cytosol]

83. Melibiose transport in via symport (periplasm) (MELIBt2pp)
   H+ [periplasm] + Melibiose [periplasm] => H+ [cytosol] + Melibiose [cytosol]
   Genes: WP_094063184.1

84. Melibiose transport in via antiport (periplasm) (MELIBt3ipp)
   Melibiose [cytosol] + H+ [periplasm] => H+ [cytosol] + Melibiose [periplasm]